# Nicotinate and nicotinamide metabolism - Bacillus aquiflavi
KEGG pathway baqu00760
Organism: Bacillus aquiflavi (Prokaryotes > Bacteria > Bacilli > Bacillus)
The steps and any description are KEGG's general ones. This genome's genes are matched to them by orthology.
Only part of this genome's gene assignments is listed here.
Class: Metabolism > Metabolism of cofactors and vitamins

NAD biosynthesis, aspartate => quinolinate => NAD (module M00115, complete in this genome):
1) L-Aspartate => Iminoaspartate. L-Aspartate + Oxygen <=> Iminoaspartate + Hydrogen peroxide (R00481, EC 1.4.3.16). Catalysed by L-aspartate oxidase: nadB (K6959_11905).
2) Iminoaspartate => Quinolinate. Quinolinate + 2 H2O + Orthophosphate <=> Iminoaspartate + Glycerone phosphate (R04292, EC 2.5.1.72). Catalysed by quinolinate synthase: nadA (K6959_11895).
3) Quinolinate => Nicotinate D-ribonucleotide. Nicotinate D-ribonucleotide + Diphosphate + CO2 <=> Quinolinate + 5-Phospho-alpha-D-ribose 1-diphosphate (R03348, EC 2.4.2.19). Catalysed by nicotinate-nucleotide pyrophosphorylase (carboxylating): nadC (K6959_11900).
4) Nicotinate D-ribonucleotide <=> Deamino-NAD+. ATP + Nicotinate D-ribonucleotide <=> Diphosphate + Deamino-NAD+ (R03005, EC 2.7.7.18). Catalysed by nicotinate-nucleotide adenylyltransferase: K6959_11390.
5) Deamino-NAD+ => NAD+. ATP + Deamino-NAD+ + Ammonia <=> AMP + Diphosphate + NAD+ (R00189, EC 6.3.1.5). Catalysed by NAD+ synthase: nadE (K6959_03735), nadE (K6959_11880).

Further reactions:
  Nicotinate D-ribonucleotide <=> Nicotinate. Nicotinate D-ribonucleotide + Diphosphate + ADP + Orthophosphate <=> Nicotinate + 5-Phospho-alpha-D-ribose 1-diphosphate + ATP + H2O + H+ (R01724, EC 6.3.4.21). Catalysed by nicotinate phosphoribosyltransferase: K6959_03725, K6959_13045.
  Nicotinate D-ribonucleotide => Nicotinate D-ribonucleoside. Nicotinate D-ribonucleotide + H2O <=> Nicotinate D-ribonucleoside + Orthophosphate (R03346, EC 3.1.3.5). Catalysed by 5'/3'-nucleotidase: surE (K6959_07875).
  Nicotinate D-ribonucleoside <=> Nicotinate. Nicotinate D-ribonucleoside + Orthophosphate <=> Nicotinate + alpha-D-Ribose 1-phosphate + H+ (R02295, EC 2.4.2.1). Catalysed by purine-nucleoside phosphorylase: K6959_10300; purine-nucleoside phosphorylase: deoD (K6959_09100).
  Nicotinamide D-ribonucleotide <=> NAD+. ATP + Nicotinamide D-ribonucleotide <=> Diphosphate + NAD+ (R00137, EC 2.7.7.18). Catalysed by nicotinate-nucleotide adenylyltransferase: K6959_11390.
  NAD+ => NADP+. ATP + NAD+ <=> ADP + NADP+ (R00104, EC 2.7.1.23). Catalysed by NAD+ kinase: K6959_04185.
  NAD+ => Nicotinamide. NAD+ + Histone N6-acetyl-L-lysine + H2O <=> Nicotinamide + Histone-L-lysine + O-Acetyl-ADP-ribose + H+ (R10633, EC 2.3.1.286). Catalysed by NAD-dependent protein deacetylase/lipoamidase: K6959_04550.
  NAD+ => Nicotinamide. NAD+ + Protein N6-acetyl-L-lysine + H2O <=> Nicotinamide + Protein lysine + O-Acetyl-ADP-ribose + H+ (R10634, EC 2.3.1.286). Catalysed by NAD-dependent protein deacetylase/lipoamidase: K6959_04550.
  Nicotinamide D-ribonucleotide => Nicotinamide-beta-riboside. Nicotinamide D-ribonucleotide + H2O <=> Nicotinamide-beta-riboside + Orthophosphate (R02323, EC 3.1.3.5). Catalysed by 5'/3'-nucleotidase: surE.
  Nicotinamide-beta-riboside <=> Nicotinamide. Nicotinamide-beta-riboside + Orthophosphate <=> Nicotinamide + alpha-D-Ribose 1-phosphate (R02294, EC 2.4.2.1). Catalysed by purine-nucleoside phosphorylase: K6959_10300; purine-nucleoside phosphorylase: deoD.

Modules complete in this genome:
  NAD biosynthesis, aspartate => quinolinate => NAD (M00115)
